MapMan bin: RNA biosynthesis > RNA polymerase II-dependent transcription > RNA polymerase-II phosphorylation/dephosphorylation > group-I phosphatase
Species: Setaria viridis
Database: MapMan bin assignment (PLAZA 5.0)
Identifier: 15.3.2.2
Parent bin: RNA biosynthesis > RNA polymerase II-dependent transcription > RNA polymerase-II phosphorylation/dephosphorylation

Genes assigned to this bin (3):
- LOC117863853 (RNA polymerase II C-terminal domain phosphatase-like 1)
- LOC117863521 (RNA polymerase II C-terminal domain phosphatase-like 1)
- LOC117854484 (RNA polymerase II C-terminal domain phosphatase-like 2)
